Glycolysis in Trabulsiella odontotermitis

Class: Carbohydrate degradation. Proteins placed by automatic annotation (unreviewed entries).

Sub-pathway: D-glyceraldehyde 3-phosphate and glycerone phosphate from D-glucose
Step 2 of 4: glucose-6-phosphate isomerase (EC 5.3.1.9). Genes: GM31_11590 (A0A0L0GGL1), GM31_11585 (A0A0L0GH23), pgi (GM31_00885, A0A0L0H2M8)
  alpha-D-glucose 6-phosphate = beta-D-fructose 6-phosphate [RHEA:11816]
Step 3 of 4: 6-phosphofructokinase (EC 2.7.1.11). Genes: pfkA (GM31_06295, A0A0L0GM76)
  beta-D-fructose 6-phosphate + ATP = beta-D-fructose 1,6-bisphosphate + ADP + H(+) [RHEA:16109]
Step 4 of 4: fructose-bisphosphate aldolase (EC 4.1.2.13). Genes: GM31_05875 (A0A0L0GVY6)
  beta-D-fructose 1,6-bisphosphate = D-glyceraldehyde 3-phosphate + dihydroxyacetone phosphate [RHEA:14729]

Sub-pathway: D-glyceraldehyde 3-phosphate from glycerone phosphate
Step 1 of 1: triose-phosphate isomerase (EC 5.3.1.1). Genes: GM31_21615 (A0A0L0GVT8), tpiA (GM31_06905, A0A0L0H145)
  D-glyceraldehyde 3-phosphate = dihydroxyacetone phosphate [RHEA:18585]

Sub-pathway: pyruvate from D-glyceraldehyde 3-phosphate
Step 2 of 5: phosphoglycerate kinase (EC 2.7.2.3). Genes: pgk (GM31_05870, A0A0L0GLM2)
  (2R)-3-phosphoglycerate + ATP = (2R)-3-phospho-glyceroyl phosphate + ADP [RHEA:14801]
Step 3 of 5: phosphoglycerate mutase (2,3-diphosphoglycerate-dependent) (EC 5.4.2.11); phosphoglycerate mutase (2,3-diphosphoglycerate-independent) (EC 5.4.2.12). Genes: gpmB (GM31_11740, A0A0L0GKC3), gpmA (GM31_18130, A0A0L0GXY3), gpmI (GM31_06690, A0A0L0H307)
  (2R)-2-phosphoglycerate = (2R)-3-phosphoglycerate [RHEA:15901]
Step 4 of 5: phosphopyruvate hydratase (EC 4.2.1.11). Genes: eno (GM31_14650, A0A0L0GGJ8)
  (2R)-2-phosphoglycerate = phosphoenolpyruvate + H2O [RHEA:10164]
Step 5 of 5: pyruvate kinase (EC 2.7.1.40). Genes: GM31_04440 (A0A0L0GI34), GM31_14940 (A0A0L0GL80)
  pyruvate + ATP = phosphoenolpyruvate + ADP + H(+) [RHEA:18157]
